Menaquinone biosynthesis in Hymenobacter metallicola

Class: Quinol/quinone metabolism. Proteins placed by automatic annotation (unreviewed entries).

Sub-pathway: menaquinol from 1,4-dihydroxy-2-naphthoate
Step 1 of 2: 1,4-dihydroxy-2-naphthoate polyprenyltransferase (EC 2.5.1.74). Genes: menA (E5K02_00100, A0A4Z0QGV0)
  an all-trans-polyprenyl diphosphate + 1,4-dihydroxy-2-naphthoate + H(+) = a 2-demethylmenaquinol + CO2 + diphosphate [RHEA:26478]
Step 2 of 2: demethylmenaquinone methyltransferase (EC 2.1.1.163). Genes: ubiE (E5K02_05255, A0A4Z0QIQ0)
  a 2-demethylmenaquinol + S-adenosyl-L-methionine = a menaquinol + S-adenosyl-L-homocysteine + H(+) [RHEA:42640]

Not placed at a step:
Member: 2-succinyl-5-enolpyruvyl-6-hydroxy-3-cyclohexene-1-carboxylic-acid synthase (EC 2.2.1.9). Genes: menD (E5K02_00430, A0A4Z0QE51)
  isochorismate + 2-oxoglutarate + H(+) = 5-enolpyruvoyl-6-hydroxy-2-succinyl-cyclohex-3-ene-1-carboxylate + CO2 [RHEA:25593]
Member: 1,4-dihydroxy-2-naphthoyl-CoA synthase (EC 4.1.3.36). Genes: menB (E5K02_00425, A0A4Z0QFI9)
  2-succinylbenzoyl-CoA + H(+) = 1,4-dihydroxy-2-naphthoyl-CoA + H2O [RHEA:26562]
